One subsystem of Minicystis-rosea (paromita98/RECONSTRUCTION-OF-GENOME-SCALE-METABOLIC-MODEL), a genome-scale metabolic model of Minicystis rosea: 29 reactions and 9 genes.

- H2O + NAD -> 2 H+ + AMP + Nicotinamide ribonucleotide in the cytosol. NAD+ phosphohydrolase (EC 3.6.1.22), encoded by NZ_CP016211_1_2247476_2246742. KEGG R00103; MetaNetX MNXR101861.
- ATP + Nicotinamide ribonucleotide <-> NAD + PPi in the cytosol. ATP:nicotinamide-nucleotide adenylyltransferase (EC 2.7.7.18), no gene assigned. KEGG R00137; MetaNetX MNXR95841.
- H2O + Nicotinamide ribonucleotide -> Phosphate + N-Ribosylnicotinamide in the cytosol. Nicotinamide ribonucleotide phosphohydrolase (EC 3.1.3.5), no gene assigned. KEGG R02323; MetaNetX MNXR101970.
- H2O + NADP -> Nicotinamide + ADPribose 2'-phosphate in the cytosol. NADP+ glycohydrolase (EC 3.2.2.14, 3.2.2.6), no gene assigned.
- H2O + Nicotinamide -> NH3 + Niacin in the cytosol. Nicotinamide amidohydrolase (EC 3.5.1.19), no gene assigned. KEGG R01268; MetaNetX MNXR101977.
- PRPP + Niacin -> PPi + Nicotinate ribonucleotide in the cytosol. Nicotinate D-ribonucleotide:diphosphate phosphoribosyltransferase (EC 6.3.4.21, 2.4.2.11), encoded by NZ_CP016211_1_5520843_5519584.
- ATP + Nicotinate ribonucleotide <-> PPi + Deamido-NAD in the cytosol. ATP:nicotinamide-nucleotide adenylyltransferase (EC 2.7.7.18), no gene assigned. KEGG R03005; MetaNetX MNXR101978.
- NH3 + ATP + Deamido-NAD -> 2 H+ + NAD + AMP + PPi in the cytosol. deamido-NAD+:ammonia ligase (AMP-forming) (EC 6.3.5.1), encoded by NZ_CP016211_1_10761219_10762934. KEGG R00189; MetaNetX MNXR101897.
- H2O + ATP + L-Glutamine + Deamido-NAD -> 2 H+ + NAD + L-Glutamate + AMP + PPi in the cytosol. Deamido-NAD+:L-glutamine amido-ligase (AMP-forming) (EC 6.3.5.1), encoded by NZ_CP016211_1_10761219_10762934. KEGG R00257; MetaNetX MNXR97678.
- H2O + Deamido-NAD -> 2 H+ + AMP + Nicotinate ribonucleotide in the cytosol. Deamino-NAD+ nucleotidohydrolase (EC 3.6.1.22), encoded by NZ_CP016211_1_2247476_2246742. KEGG R03004; MetaNetX MNXR97624.
- H2O + Nicotinate ribonucleotide -> Phosphate + Nicotinate D-ribonucleoside in the cytosol. Nicotinate D-ribonucleotide phosphohydrolase (EC 3.1.3.5), no gene assigned. KEGG R03346; MetaNetX MNXR102027.
- ATP + Nicotinate D-ribonucleoside -> H+ + ADP + Nicotinate ribonucleotide in the cytosol. ATP:beta-D-ribosylnicotinate 5-phosphotransferase (EC 2.7.1.173), no gene assigned. KEGG R03347; MetaNetX MNXR101960.
- H2O + ATP + PRPP + Niacin -> H+ + ADP + Phosphate + PPi + Nicotinate ribonucleotide in the cytosol. nicotinic acid mononucleotide pyrophosphorylase (EC 6.3.4.21, 2.4.2.11), encoded by NZ_CP016211_1_5520843_5519584. KEGG R01724; MetaNetX MNXR101909.
- H2O + AMP -> Phosphate + Adenosine in the cytosol. Adenosine 5'-monophosphate phosphohydrolase (EC 3.1.3.5), no gene assigned. KEGG R00183; MetaNetX MNXR102037.
- H2O + CMP -> Phosphate + Cytidine in the cytosol. Cytidine-5'-monophosphate phosphohydrolase (EC 3.1.3.5), no gene assigned. KEGG R00511; MetaNetX MNXR102034.
- H2O + UMP -> Phosphate + Uridine in the cytosol. Uridine 5'-monophosphate phosphohydrolase (EC 3.1.3.5), no gene assigned. KEGG R00963; MetaNetX MNXR102032.
- H2O + Uridine <-> Uracil + D-Ribose in the cytosol. Uridine ribohydrolase (EC 3.2.2.3), encoded by NZ_CP016211_1_10354344_10352638 or NZ_CP016211_1_10490179_10488458 or NZ_CP016211_1_12186073_12187845 or NZ_CP016211_1_12264255_12265820 or NZ_CP016211_1_456487_455006 or NZ_CP016211_1_9712462_9710978. KEGG R01080; MetaNetX MNXR105161.
- H2O + Uridine <-> Uracil + beta-D-Ribofuranose in the cytosol. Uridine ribohydrolase (EC 3.2.2.3), encoded by NZ_CP016211_1_10354344_10352638 or NZ_CP016211_1_10490179_10488458 or NZ_CP016211_1_12186073_12187845 or NZ_CP016211_1_12264255_12265820 or NZ_CP016211_1_456487_455006 or NZ_CP016211_1_9712462_9710978.
- H2O + IMP -> Phosphate + Inosine in the cytosol. Inosine 5'-monophosphate phosphohydrolase (EC 3.1.3.5), no gene assigned. KEGG R01126; MetaNetX MNXR102030.
- H2O + GMP -> Phosphate + Guanosine in the cytosol. Guanosine 5'-monophosphate phosphohydrolase (EC 3.1.3.5), no gene assigned. KEGG R01227; MetaNetX MNXR100381.
- H2O + dTMP -> Phosphate + Thymidine in the cytosol. Thymidylate 5'-phosphohydrolase (EC 3.1.3.5), no gene assigned. KEGG R01569; MetaNetX MNXR102035.
- H2O + dCMP -> Phosphate + Deoxycytidine in the cytosol. 2'-Deoxycytidine 5'-monophosphate phosphohydrolase (EC 3.1.3.5), no gene assigned. KEGG R01664; MetaNetX MNXR102033.
- H2O + dGMP -> Phosphate + Deoxyguanosine in the cytosol. 2'-Deoxyguanosine 5'-monophosphate phosphohydrolase (EC 3.1.3.5), no gene assigned. KEGG R01968; MetaNetX MNXR102038.
- H2O + dAMP -> Phosphate + Deoxyadenosine in the cytosol. 2'-Deoxyadenosine 5'-monophosphate phosphohydrolase (EC 3.1.3.5), no gene assigned. KEGG R02088; MetaNetX MNXR102036.
- H2O + dUMP -> Phosphate + Deoxyuridine in the cytosol. 2'-Deoxyuridine 5'-monophosphate phosphohydrolase (EC 3.1.3.5), no gene assigned. KEGG R02102; MetaNetX MNXR102028.
- H2O + XMP -> Phosphate + Xanthosine in the cytosol. Xanthosine 5'-phosphate phosphohydrolase (EC 3.1.3.5), no gene assigned. KEGG R02719; MetaNetX MNXR102029.
- H2O + 5'-Ribonucleotide -> H+ + Phosphate + Ribonucleoside in the cytosol. 5'-ribonucleotide phosphohydrolase (EC 3.1.3.5), no gene assigned. KEGG R07297; MetaNetX MNXR110972.
- H2O + dIMP -> Phosphate + Deoxyinosine in the cytosol. 5'-nucleotidase (dIMP) (EC 3.1.3.5), no gene assigned.
- H2O + NAD -> H+ + Nicotinamide + ADPribose in the cytosol. NAD+ glycohydrolase (EC 3.2.2.14, 3.2.2.6), no gene assigned. KEGG R00102; MetaNetX MNXR101888.

Genes: NZ_CP016211_1_2247476_2246742, NZ_CP016211_1_10761219_10762934, NZ_CP016211_1_10354344_10352638, NZ_CP016211_1_10490179_10488458, NZ_CP016211_1_12186073_12187845, NZ_CP016211_1_12264255_12265820, NZ_CP016211_1_456487_455006, NZ_CP016211_1_9712462_9710978, NZ_CP016211_1_5520843_5519584

Subsystem: pyridine nucleotide cycling (plants)